Organism: Carica papaya
Source: MapMan bin assignment (PLAZA 5.0)

Genes assigned to this bin (1):
- Cpa.g.sc166.8

MapMan bin: Lipid metabolism > lipid degradation > sphingolipid degradation > ceramidase activities > alkaline ceramidase (TOD1)
Identifier: 5.7.5.2.3
Parent bin: Lipid metabolism > lipid degradation > sphingolipid degradation > ceramidase activities
